Organism: Eragrostis curvula
Source: MapMan bin assignment (PLAZA 5.0)

Genes assigned to this bin (2):
- EJB05_17321
- EJB05_41113

MapMan bin: Vesicle trafficking > post-Golgi trafficking > clathrin coated vesicle (CCV) machinery > CCV accessory factor activities > adaptor protein (ECA1/2)
Identifier: 22.3.1.8.2
Parent bin: Vesicle trafficking > post-Golgi trafficking > clathrin coated vesicle (CCV) machinery > CCV accessory factor activities
